MapMan bin: Cell wall organisation > cell wall proteins > hydroxyproline-rich glycoprotein activities > arabinogalactan-protein activities > arabinogalactan protein glycosylation
Species: Olea europaea
Database: MapMan bin assignment (PLAZA 5.0)
Identifier: 21.4.1.1.5
Parent bin: Cell wall organisation > cell wall proteins > hydroxyproline-rich glycoprotein activities > arabinogalactan-protein activities
Child terms with annotated genes: Cell wall organisation > cell wall proteins > hydroxyproline-rich glycoprotein activities > arabinogalactan-protein activities > arabinogalactan protein glycosylation > hydroxyproline O-galactosyltransferase (GALT) (5); Cell wall organisation > cell wall proteins > hydroxyproline-rich glycoprotein activities > arabinogalactan-protein activities > arabinogalactan protein glycosylation > hydroxyproline-O-galactosyltransferase (HPGT) (3)

Cell wall organisation > cell wall proteins > hydroxyproline-rich glycoprotein activities > arabinogalactan-protein activities > arabinogalactan protein glycosylation > hydroxyproline O-galactosyltransferase (GALT) (5):
- Oeu005676.1
- Oeu022187.1
- Oeu015209.3
- Oeu031319.1
- Oeu057167.1

Cell wall organisation > cell wall proteins > hydroxyproline-rich glycoprotein activities > arabinogalactan-protein activities > arabinogalactan protein glycosylation > hydroxyproline-O-galactosyltransferase (HPGT) (3):
Oeu012287.1, Oeu050929.2, Oeu053106.2
